Biotin biosynthesis in Gallibacterium genomosp. 3

Class: Cofactor biosynthesis. Proteins placed by automatic annotation (unreviewed entries).

Sub-pathway: 7,8-diaminononanoate from 8-amino-7-oxononanoate (SAM route)
Step 1 of 1: adenosylmethionine--8-amino-7-oxononanoate transaminase (EC 2.6.1.62). Genes: bioA (QV01_02120, A0A1A7NVA4)
  (8S)-8-amino-7-oxononanoate + S-adenosyl-L-methionine = S-adenosyl-4-methylsulfanyl-2-oxobutanoate + (7R,8S)-7,8-diammoniononanoate [RHEA:16861]

Sub-pathway: biotin from 7,8-diaminononanoate
Step 1 of 2: dethiobiotin synthase (EC 6.3.3.3). Genes: bioD (QV01_00290, A0A1A7Q8S2)
  (7R,8S)-7,8-diammoniononanoate + CO2 + ATP = (4R,5S)-dethiobiotin + ADP + phosphate + 3 H(+) [RHEA:15805]
Step 1 of 2: dethiobiotin synthase (EC 6.3.3.3). Genes: bioD (QV01_00645, A0A1A7NWH5)
  (7R,8S)-7,8-diammoniononanoate + CO2 + ATP = (4R,5S)-dethiobiotin + ADP + phosphate + 3 H(+) [RHEA:15805]
  (7R,8S)-8-amino-7-(carboxyamino)nonanoate + ATP = (4R,5S)-dethiobiotin + ADP + phosphate + H(+) [RHEA:63684]
Step 2 of 2: biotin synthase (EC 2.8.1.6). Genes: bioB (QV01_02190, A0A1A7PRG2)
  (4R,5S)-dethiobiotin + (sulfur carrier)-SH + 2 reduced [2Fe-2S]-[ferredoxin] + 2 S-adenosyl-L-methionine = (sulfur carrier)-H + biotin + 2 5'-deoxyadenosine + 2 L-methionine + 2 oxidized [2Fe-2S]-[ferredoxin] [RHEA:22060]

Not placed at a step:
Member: malonyl-[acyl-carrier protein] O-methyltransferase (EC 2.1.1.197). Genes: bioC (QV01_02135, A0A1A7NWS4)
  malonyl-[ACP] + S-adenosyl-L-methionine = malonyl-[ACP] methyl ester + S-adenosyl-L-homocysteine [RHEA:17105]
